ornithine translocase deficiency pathway
Chinchilla lanigera, Rat Genome Database Pathway Ontology annotations

An inherited condition resulting from alterations in the urea cycle pathway.

Identifier: PW:0002563
Synonyms: hyperornithinemia-hyperammonemia-homocitrullinemia syndrome pathway
Parent terms: is a inborn error of urea cycle pathway
Evidence codes: ISO sequence orthology

Genes annotated directly: ISO from SMPDB (19):
- Nos1 (nitric oxide synthase 1)
- Dao (D-amino acid oxidase)
- Oat (ornithine aminotransferase)
- Ass1 (argininosuccinate synthase 1)
- Aldh4a1 (aldehyde dehydrogenase 4 family member A1)
- Arg1 (arginase 1)
- Ckb (creatine kinase B)
- Got1 (glutamic-oxaloacetic transaminase 1)
- Gatm (glycine amidinotransferase)
- Asl (argininosuccinate lyase)
- Gamt (guanidinoacetate N-methyltransferase)
- Glud1 (glutamate dehydrogenase 1)
- Slc25a15 (solute carrier family 25 member 15)
- Pycr2 (pyrroline-5-carboxylate reductase 2)
- P4ha3 (prolyl 4-hydroxylase subunit alpha 3)
- Cps1 (carbamoyl-phosphate synthase 1)
- Otc (ornithine transcarbamylase)
- Rars2 (arginyl-tRNA synthetase 2, mitochondrial)
- Eprs1 (glutamyl-prolyl-tRNA synthetase 1)
